EMBL GEMs Nocardia brasiliensis ATCC 700358 HUJEG 1: Aromatic Compound degradation
Organism: Nocardia brasiliensis ATCC 700358 HUJEG 1
8 reactions and 8 genes.
The model file names no subsystems; reactions are grouped by the subsystem or pathway that their identifiers have in BiGG, VMH, KEGG or MetaCyc, so a group may be only a fragment of its pathway.

1. Benzyl alcohol dehydrogenase (BZALDH), EC 1.1.1.90
   NAD+ + Benzyl alcohol <=> H+ + NADH + Benzaldehyde  (cytosol)
   Genes: WP_014982860.1 or WP_014988852.1

2. Benzaldehyde dehydrogenase (BZDH), EC 1.2.1.29
   H2O + NAD+ + Benzaldehyde => 2 H+ + NADH + Benzoate  (cytosol)
   Genes: WP_014985095.1

3. Benzoate CoA ligase (BCOALIG), EC 6.2.1.25
   ATP + CoA + 4 H+ + Benzoate => AMP + Diphosphate + Benzoyl-CoA  (cytosol)
   Genes: WP_014985877.1

4. Succinyl:benzoate CoA transferase (SUCBZT1)
   4 H+ + Succinyl-CoA + Benzoate <=> Succinate + Benzoyl-CoA  (cytosol)
   Genes: WP_081594179.1

5. Succinyl:4-hydroxybenzoate CoA transferase (SUCBZT2)
   4-Hydroxybenzoate + Succinyl-CoA <=> Succinate + 4 hydroxybenoyl CoA  (cytosol)
   Genes: WP_081594179.1

6. 4-hydroxybenzoylCoA reducatse (4HBZR)
   6 H+ + 4 hydroxybenoyl CoA + Ferredoxin (reduced form 4:2) => H2O + Benzoyl-CoA + Ferredoxin (oxidized form 4:2)  (cytosol)
   Genes: WP_014984054.1 and WP_014987960.1 and WP_014988635.1

7. VNDH 2 (VNDH_2), EC 1.2.1.64
   H2O + NAD+ + 4-Hydroxybenzaldehyde => 4-Hydroxybenzoate + 2 H+ + NADH  (cytosol)
   Genes: WP_014985095.1

8. 4-hydroxybenzoate--coenzyme A ligase (BCOALIG2), EC 6.2.1.27
   4-Hydroxybenzoate + ATP + CoA => AMP + Diphosphate + 4 hydroxybenoyl CoA  (cytosol)
   Genes: WP_014985877.1